MapMan bin: Photosynthesis > photophosphorylation > ATP synthase complex
Species: Brachypodium distachyon
Database: MapMan bin assignment (PLAZA 5.0)
Identifier: 1.1.9
Parent bin: Photosynthesis > photophosphorylation
Child terms with annotated genes: Photosynthesis > photophosphorylation > ATP synthase complex > membrane CF0 subcomplex (6); Photosynthesis > photophosphorylation > ATP synthase complex > peripheral CF1 subcomplex (12); Photosynthesis > photophosphorylation > ATP synthase complex > assembly (3)

Photosynthesis > photophosphorylation > ATP synthase complex > membrane CF0 subcomplex (6):
Bradi1g05790, Bradi1g39228, Bradi5g23838, Bradi5g23848, LOC100825720, LOC100827337

Photosynthesis > photophosphorylation > ATP synthase complex > peripheral CF1 subcomplex (12):
atpB Bradi1g39203 Bradi1g39233 Bradi2g13089 Bradi2g13091 Bradi2g20973 Bradi2g20977 Bradi3g27281 Bradi3g27285 Bradi5g05675 LOC100824663 LOC100828294

Photosynthesis > photophosphorylation > ATP synthase complex > assembly (3):
- LOC100843913 (uncharacterized LOC100843913)
- LOC100840747 (uncharacterized LOC100840747)
- LOC100832245 (uncharacterized LOC100832245)
